Organism: Dehalogenimonas formicexedens. Proteins placed by automatic annotation (unreviewed entries).

Sub-pathway: CDP-diacylglycerol from sn-glycerol 3-phosphate
Step 3 of 3: phosphatidate cytidylyltransferase (EC 2.7.7.41). Genes: cdsA (Dform_01676, A0A1P8F957)
  a 1,2-diacyl-sn-glycero-3-phosphate + CTP + H(+) = a CDP-1,2-diacyl-sn-glycerol + diphosphate [RHEA:16229]

Pathway: CDP-diacylglycerol biosynthesis (phospholipid metabolism) in Dehalogenimonas formicexedens.
